A KEGG organism pathway
Organism: Polistes fuscatus (common paper wasp) (Eukaryotes > Animals > Insects > Hymenoptera)
Genes are placed on KEGG's reference pathway by orthology. The organism may not use every step.

Interactions and regulation (reference wiring, genes placed by orthology):
Key: -> activation, -| inhibition, => induced expression, =| repressed expression, --- binding, -+- dissociation, ..> indirect effect, -/- lost interaction, ... state change.
Ctu1 -> Ctu2
Nfs1 -> Uba4
Urm1 -> Uba4
Mocs2B --- Uba4

Genes:
Nfs1 (122518517): cysteine desulfurase, mitochondrial [K04487; EC 2.8.1.7]
Urm1 (122524340): ubiquitin-related modifier 1 isoform X1 [K12161]
Uba4 (122524620): adenylyltransferase and sulfurtransferase MOCS3 [K11996; EC 2.7.7.80, 2.8.1.11]
Ctu1 (122514011): cytoplasmic tRNA 2-thiolation protein 1 [K14168; EC 2.7.7.-]
Ctu2 (122517752): cytoplasmic tRNA 2-thiolation protein 2 [K14169]
Mocs2B (122519954): molybdopterin synthase catalytic subunit [K03635; EC 2.8.1.12]

Name of this pathway: Sulfur relay system - Polistes fuscatus (common paper wasp)
KEGG pathway pfuc04122
Class: Genetic Information Processing > Folding, sorting and degradation
